IMP biosynthesis via de novo pathway in Methanocaldococcus villosus KIN24-T80

Class: Purine metabolism. Proteins placed by automatic annotation (unreviewed entries).

Sub-pathway: N(1)-(5-phospho-D-ribosyl)glycinamide from 5-phospho-alpha-D-ribose 1-diphosphate
Step 2 of 2: phosphoribosylamine--glycine ligase (EC 6.3.4.13). Genes: purD (J422_04790, N6VY23)
  5-phospho-beta-D-ribosylamine + glycine + ATP = N(1)-(5-phospho-beta-D-ribosyl)glycinamide + ADP + phosphate + H(+) [RHEA:17453]

Sub-pathway: N(2)-formyl-N(1)-(5-phospho-D-ribosyl)glycinamide from N(1)-(5-phospho-D-ribosyl)glycinamide (formate route)
Step 1 of 1: phosphoribosylglycinamide formyltransferase 2 (EC 6.3.1.21). Genes: purT (J422_00045, N6VUC1)
  N(1)-(5-phospho-beta-D-ribosyl)glycinamide + formate + ATP = N(2)-formyl-N(1)-(5-phospho-beta-D-ribosyl)glycinamide + ADP + phosphate + H(+) [RHEA:24829]

Sub-pathway: 5-amino-1-(5-phospho-D-ribosyl)imidazole from N(2)-formyl-N(1)-(5-phospho-D-ribosyl)glycinamide
Step 1 of 2: phosphoribosylformylglycinamidine synthase (EC 6.3.5.3). Genes: purS (J422_03628, N6VSP3), purL (J422_03039, N6VSX3)
  N(2)-formyl-N(1)-(5-phospho-beta-D-ribosyl)glycinamide + L-glutamine + ATP + H2O = 2-formamido-N(1)-(5-O-phospho-beta-D-ribosyl)acetamidine + L-glutamate + ADP + phosphate + H(+) [RHEA:17129]
Step 1 of 2: phosphoribosylformylglycinamidine synthase (EC 6.3.5.3); glutaminase (EC 3.5.1.2). Genes: purQ (J422_04715, N6UUJ8)
  N(2)-formyl-N(1)-(5-phospho-beta-D-ribosyl)glycinamide + L-glutamine + ATP + H2O = 2-formamido-N(1)-(5-O-phospho-beta-D-ribosyl)acetamidine + L-glutamate + ADP + phosphate + H(+) [RHEA:17129]
  L-glutamine + H2O = L-glutamate + NH4(+) [RHEA:15889]
Step 2 of 2: phosphoribosylformylglycinamidine cyclo-ligase (EC 6.3.3.1). Genes: purM (J422_04805, N6VQ72)
  2-formamido-N(1)-(5-O-phospho-beta-D-ribosyl)acetamidine + ATP = 5-amino-1-(5-phospho-beta-D-ribosyl)imidazole + ADP + phosphate + H(+) [RHEA:23032]

Sub-pathway: 5-amino-1-(5-phospho-D-ribosyl)imidazole-4-carboxylate from 5-amino-1-(5-phospho-D-ribosyl)imidazole (N5-CAIR route)
Step 2 of 2: 5-(carboxyamino)imidazole ribonucleotide mutase (EC 5.4.99.18). Genes: purE (J422_04675, N6VS78)
  5-carboxyamino-1-(5-phospho-D-ribosyl)imidazole + H(+) = 5-amino-1-(5-phospho-D-ribosyl)imidazole-4-carboxylate [RHEA:13193]

Sub-pathway: 5-amino-1-(5-phospho-D-ribosyl)imidazole-4-carboxamide from 5-amino-1-(5-phospho-D-ribosyl)imidazole-4-carboxylate
Step 1 of 2: phosphoribosylaminoimidazolesuccinocarboxamide synthase (EC 6.3.2.6). Genes: purC (J422_03633, N6VYK5)
  5-amino-1-(5-phospho-D-ribosyl)imidazole-4-carboxylate + L-aspartate + ATP = (2S)-2-[5-amino-1-(5-phospho-beta-D-ribosyl)imidazole-4-carboxamido]succinate + ADP + phosphate + 2 H(+) [RHEA:22628]

Sub-pathway: 5-formamido-1-(5-phospho-D-ribosyl)imidazole-4-carboxamide from 5-amino-1-(5-phospho-D-ribosyl)imidazole-4-carboxamide (formate route)
Step 1 of 1: formate--phosphoribosylaminoimidazolecarboxamide ligase (EC 6.3.4.23). Genes: purP (J422_00230, N6W0C6)
  5-amino-1-(5-phospho-beta-D-ribosyl)imidazole-4-carboxamide + formate + ATP = 5-formamido-1-(5-phospho-D-ribosyl)imidazole-4-carboxamide + ADP + phosphate [RHEA:24836]

Sub-pathway: IMP from 5-formamido-1-(5-phospho-D-ribosyl)imidazole-4-carboxamide
Step 1 of 1: IMP cyclohydrolase (EC 3.5.4.10). Genes: purO (J422_04263, N6UUN8)
  IMP + H2O = 5-formamido-1-(5-phospho-D-ribosyl)imidazole-4-carboxamide [RHEA:18445]
